L-arginine degradation I (arginase pathway)

Organism: Dokdonia sp. MED134
Source: GCF_000152925Cyc (gene list; steps from MetaCyc) (computationally predicted pathway/genome database)

Reactions in order:
1. H2O + L-arginine => urea + L-ornithine (EC 3.5.3.1; ARGINASE-RXN)
2. L-ornithine + 2-oxoglutarate => L-glutamate + L-glutamate 5-semialdehyde (EC 2.6.1.13; ORNITHINE-GLU-AMINOTRANSFERASE-RXN)
3. L-glutamate 5-semialdehyde + H2O + NAD+ => L-glutamate + NADH + 2 H+ (EC 1.2.1.88; RXN-14116)

Genes (3): MED134_RS06105, MED134_RS13875, MED134_RS07070

Identifier: ARGASEDEG-PWY
Synonyms: L-arginase degradative pathway; L-glutamate biosynthesis
Pathway class: L-arginine Degradation; L-glutamate Biosynthesis
Expected taxonomic range: Embryophyta; Metazoa; Archaea; Bacteria
References: PMID 18621980, 15050972, 3534538, 64178, 3957872, 18419821, 7540694, 8759304, 5674049, 9256072, 2029528, 4579440, 10648527, 9576796, 6124533, 6408859, 3758074, 100070, 13192096

Summary (from the reference record of this pathway):
General Background

Arginase-mediated L-arginine degradation is widely distributed in the biosphere, and is found in all primary kingdoms [PMID 8759304]. The first step in this process, catalyzed by the enzyme arginase, is the hydrolysis of L-arginine to form L-ornithine and urea.

There are many variations of the arginase pathway, since the fate of the products of the arginase reaction may be different in different organisms. Variants of arginase-based L-arginine-degradation pathways include L-arginine degradation I (arginase pathway), L-arginine degradation VI (arginase 2 pathway), and L-arginine degradation VII (arginase 3 pathway).

About This Pathway

This variant is the "classical" arginase pathway, having the widest distribution. The pathway is found in mammals as well as many bacteria. In this pathway L-arginine is converted into L-glutamate in a series of three steps; following the initial step, catalyzed by arginase, L-ornithine is converted to L-glutamate-5-semialdehyde by ornithine aminotransferase (OAT). L-glutamate-5-semialdehyde undergoes a spontaneous conversion to (S)-1-pyrroline-5-carboxylate, which is then converted in the third step, catalyzed by Δ1-pyrroline-5-carboxylate dehydrogenase, mitochondrial, to L-glutamate. In a subsequent step glutamate dehydrogenase (GDH) removes the amino group from L-glutamate, generating 2-oxoglutarate, which is fed to the TCA cycle I (prokaryotic) (see L-glutamate degradation I). Such conversion into L-glutamate is a common route for the degradation of amino acids, including L-glutamine, L-histidine, and L-proline (see the pathways L-glutamine degradation I, L-histidine degradation I and L-proline degradation).

In mammals, the enzymes catalyzing the reactions of this pathway are present in the mitochondrial matrix. There are two isoforms of mammalian arginases - a mitochondrial form, including the humane arginase 2, and a cytosolic form, which includes the human arginase 1. The cytosolic arginases, however, are believed to be involved mostly in the urea cycle (see urea cycle) [PMID 6408859], although this notion has been questioned [PMID 15050972]. Human arginases were found in many tissues, including kidney and prostate, brain, skeletal muscle, placenta, lung, mammary gland, macrophage, uterus, testis, and gut [PMID 9256072, 15050972].

In prokaryotes, this pathway is used for the catabolism of L-arginine as either a carbon or a nitrogen source. Arginases have been detected in and characterized from several species, including bacilii [PMID 2029528, 7540694], agrobacteria [PMID 3758074, 3957872], cyanobacteria [PMID 100070, 10648527], Proteus spp. [PMID 4579440], Thermus aquaticus [PMID 64178], and mycobacteria [PMID 13192096]. However, in most of these cases the fate of L-ornithine is not known [PMID 3534538]. In some cases L-arginine can can be utilized by the organism as both carbon and nitrogen source, while in others it is used only as a nitrogen source. In addition, some organisms possess the enzyme urease, which converts the urea formed by arginase into carbon monoxide and ammonia, a favorite nitrogen source.

In some strains, such as Bacillus licheniformis, the pathway is subject to strong catabolite repression during growth on glucose [PMID 5674049]. In some strains, the pathway is also subject to nitrogen catabolite repression. Such regulation is species specific and is not universal [PMID 6124533].

Although this pathway was not originally believed to act in plants, later studies provided evidence for its existence [PMID 18419821, 18621980]. For example, in Pinus sylvestris (Scots pine), this pathway appears to be required to provide the glutamate that is needed for glutamine biosynthesis during the early stages of seed germination [PMID 18621980]. However, further work will be required to determine if this is the only pathway that operates in plants, or whether additional pathways such as L-arginine degradation VI (arginase 2 pathway) can also contribute to arginine degradation [PMID 18419821, 9576796].
